Selenocysteinyl-tRNA(Sec) biosynthesis in Microcella putealis

Class: Aminoacyl-tRNA biosynthesis. Proteins placed by automatic annotation (unreviewed entries).

Sub-pathway: L-seryl-tRNA(Sec) from L-serine and tRNA(Sec)
Step 1 of 1: serine--tRNA ligase (EC 6.1.1.11). Genes: serS (EV141_1839, A0A4V2EWL2)
  tRNA(Ser) + L-serine + ATP = L-seryl-tRNA(Ser) + AMP + diphosphate + H(+) [RHEA:12292]
  tRNA(Sec) + L-serine + ATP = L-seryl-tRNA(Sec) + AMP + diphosphate + H(+) [RHEA:42580]
